# Chromatin organisation > post-translational histone modification > PRC1 bifunctional histone ubiquitination and methylation reader complex > core components > LHP1-regulatory component ELP1

Organism: Beta vulgaris
Source: MapMan bin assignment (PLAZA 5.0)

Genes assigned to this bin (1):
- EL10Ac5g11198

Identifier: 12.3.6.1.5
Parent bin: Chromatin organisation > post-translational histone modification > PRC1 bifunctional histone ubiquitination and methylation reader complex > core components
